Pyrroloquinoline quinone biosynthesis in Mesorhizobium plurifarium

Class: Cofactor biosynthesis. Proteins placed by automatic annotation (unreviewed entries).

Member: pyrroloquinoline-quinone synthase (EC 1.3.3.11). Genes: pqqC (MPL3356_140035, A0A090DHB5)
  6-(2-amino-2-carboxyethyl)-7,8-dioxo-1,2,3,4,7,8-hexahydroquinoline-2,4-dicarboxylate + 3 O2 = pyrroloquinoline quinone + 2 H2O2 + 2 H2O + H(+) [RHEA:10692]
Member: PqqA peptide cyclase (EC 1.21.98.4). Genes: pqqE (MPL3356_140037, A0A090DC76)
  [PQQ precursor protein] + S-adenosyl-L-methionine = E-Y cross-linked-[PQQ precursor protein] + 5'-deoxyadenosine + L-methionine + H(+) [RHEA:56836]
Other members. Genes: pqqB (MPL3356_140034, A0A090DI74), pqqD (MPL3356_140036, A0A090EUB3)
